MapMan bin: RNA processing > organelle machinery > RNA modification > C-to-U RNA editing > PPR-type RNA editing factor activities > RNA editing factor (MEF25)
Species: Punica granatum
Database: MapMan bin assignment (PLAZA 5.0)
Identifier: 16.11.3.3.4.30
Parent bin: RNA processing > organelle machinery > RNA modification > C-to-U RNA editing > PPR-type RNA editing factor activities

Genes assigned to this bin (1):
- PGR083G2601
